Manes.07G131900 targets
Manihot esculenta, PlantRegMap

Method: promoter motif matches that lie in conserved elements or pass the FunTFBS conservation filter

Targets with a functional binding site (FunTFBS) (84):
Manes.01G022900 Manes.01G045500 Manes.01G051400 Manes.01G093400 Manes.01G103200 Manes.01G108700 Manes.01G117000 Manes.01G150900 Manes.01G242400 Manes.01G253200 Manes.02G108500 Manes.02G132300 Manes.02G165100 Manes.03G026700 Manes.03G083900 Manes.03G129200 Manes.03G159700 Manes.04G114900 Manes.05G054300 Manes.05G087800 Manes.05G097900 Manes.05G119200 Manes.05G172200 Manes.06G047300 Manes.06G063200
Manes.06G124000 Manes.06G126300 Manes.06G159400 Manes.06G178200 Manes.07G010600 Manes.07G024300 Manes.07G024400 Manes.07G097400 Manes.08G007500 Manes.08G027500 Manes.08G051200 Manes.08G091200 Manes.08G166500 Manes.09G026600 Manes.09G054500 Manes.09G076600 Manes.09G108500 Manes.09G139600 Manes.09G169100 Manes.09G172100 Manes.10G084300 Manes.10G152500 Manes.11G049700 Manes.11G049800 Manes.11G086600
Manes.11G123800 Manes.11G162800 Manes.11G165600 Manes.12G069700 Manes.13G003400 Manes.13G009000 Manes.13G022000 Manes.13G034800 Manes.13G070800 Manes.13G107600 Manes.13G127100 Manes.13G151500 Manes.14G074300 Manes.14G090200 Manes.14G133700 Manes.15G008700 Manes.15G032500 Manes.15G113900 Manes.15G124900 Manes.15G151700 Manes.15G189000 Manes.16G030500 Manes.16G039400 Manes.16G077600 Manes.16G078100
Manes.16G114400 Manes.17G009700 Manes.17G046700 Manes.17G115000 Manes.17G115100 Manes.18G015400 Manes.18G074500 Manes.S056500 Manes.S072900

Targets with a motif in a conserved element (407):
Manes.01G007500, Manes.01G010900, Manes.01G031800, Manes.01G046600, Manes.01G053500, Manes.01G053700, Manes.01G055400, Manes.01G067100, Manes.01G072100, Manes.01G078400, Manes.01G079300, Manes.01G081600, Manes.01G093900, Manes.01G135400, Manes.01G157600, Manes.01G163300, Manes.01G169900, Manes.01G179500, Manes.01G188500, Manes.01G189300, Manes.01G189700, Manes.01G195100, Manes.01G195300, Manes.01G206000, Manes.01G207400,
Manes.01G208100, Manes.01G221100, Manes.01G224300, Manes.01G224400, Manes.01G226300, Manes.01G238500, Manes.01G254900, Manes.01G262400, Manes.01G262500, Manes.01G269400, Manes.01G271800, Manes.01G273000, Manes.01G274500, Manes.01G275200, Manes.01G275300, Manes.02G001600, Manes.02G012100, Manes.02G013200, Manes.02G016400, Manes.02G016600, Manes.02G036300, Manes.02G040800, Manes.02G092200, Manes.02G092600, Manes.02G093600,
Manes.02G099000, Manes.02G111000, Manes.02G145800, Manes.02G148200, Manes.02G149300, Manes.02G150700, Manes.02G156500, Manes.02G159800, Manes.02G164300, Manes.02G176400, Manes.02G189000, Manes.02G196300, Manes.02G216200, Manes.02G222500, Manes.03G004500, Manes.03G005600, Manes.03G020500, Manes.03G024100, Manes.03G031900, Manes.03G055400, Manes.03G068800, Manes.03G072000, Manes.03G072500, Manes.03G076400, Manes.03G078700,
Manes.03G081800, Manes.03G090100, Manes.03G129100, Manes.03G130900, Manes.03G132000, Manes.03G154500, Manes.03G173400, Manes.03G178700, Manes.03G197500, Manes.04G011400, Manes.04G073300, Manes.04G074900, Manes.04G082300, Manes.04G093600, Manes.04G110500, Manes.04G117200, Manes.04G120700, Manes.04G130100, Manes.04G133500, Manes.04G137900, Manes.04G142400, Manes.05G006300, Manes.05G011100, Manes.05G016200, Manes.05G018900,
Manes.05G026500, Manes.05G026600, Manes.05G033300, Manes.05G039000, Manes.05G043100, Manes.05G048000, Manes.05G049600, Manes.05G052900, Manes.05G054100, Manes.05G075600, Manes.05G077100, Manes.05G081700, Manes.05G093600, Manes.05G094000, Manes.05G112600, Manes.05G120200, Manes.05G137500, Manes.05G137800, Manes.05G152900, Manes.05G154100, Manes.05G155000, Manes.05G170900, Manes.05G171800, Manes.05G177500, Manes.05G186700,
Manes.05G188100, Manes.05G188800, Manes.06G002700, Manes.06G009900, Manes.06G025200, Manes.06G047500, Manes.06G051300, Manes.06G053900, Manes.06G059800, Manes.06G066900, Manes.06G067400, Manes.06G076100, Manes.06G088700, Manes.06G089800, Manes.06G097600, Manes.06G102300, Manes.06G115200, Manes.06G115300, Manes.06G120100, Manes.06G129300, Manes.06G129400, Manes.06G131700, Manes.06G133400, Manes.06G143000, Manes.06G146300,
Manes.06G147100, Manes.06G151300, Manes.06G162700, Manes.06G163400, Manes.06G167600, Manes.06G168600, Manes.06G170300, Manes.06G172700, Manes.07G024900, Manes.07G036800, Manes.07G064800, Manes.07G067800, Manes.07G093800, Manes.07G124500, Manes.07G127000, Manes.07G130900, Manes.07G131900, Manes.07G134700, Manes.08G002600, Manes.08G007400, Manes.08G045300, Manes.08G051300, Manes.08G056100, Manes.08G058600, Manes.08G059400,
Manes.08G079500, Manes.08G105900, Manes.08G114500, Manes.08G115900, Manes.08G119100, Manes.08G123800, Manes.08G140600, Manes.08G147500, Manes.08G156300, Manes.09G002700, Manes.09G005900, Manes.09G006100, Manes.09G020900, Manes.09G034800, Manes.09G037100, Manes.09G039000, Manes.09G039300, Manes.09G059300, Manes.09G059900, Manes.09G072500, Manes.09G079300, Manes.09G080000, Manes.09G090000, Manes.09G101100, Manes.09G101300,
Manes.09G106500, Manes.09G122500, Manes.09G124800, Manes.09G126600, Manes.09G133400, Manes.09G134200, Manes.09G135400, Manes.09G147300, Manes.09G151400, Manes.09G160200, Manes.09G161600, Manes.09G166700, Manes.09G170100, Manes.09G170200, Manes.09G174700, Manes.09G182800, Manes.10G004000, Manes.10G010300, Manes.10G016100, Manes.10G036800, Manes.10G039500, Manes.10G041900, Manes.10G042600, Manes.10G052900, Manes.10G067100,
Manes.10G073400, Manes.10G100800, Manes.10G101200, Manes.10G101800, Manes.10G116800, Manes.10G130000, Manes.10G131700, Manes.10G136100, Manes.10G143900, Manes.10G151100, Manes.11G012000, Manes.11G022900, Manes.11G072500, Manes.11G101000, Manes.11G125000, Manes.11G126600, Manes.11G158700, Manes.12G004500, Manes.12G008200, Manes.12G023300, Manes.12G029900, Manes.12G036200, Manes.12G039000, Manes.12G047000, Manes.12G047400,
Manes.12G048300, Manes.12G050100, Manes.12G052800, Manes.12G056900, Manes.12G078900, Manes.12G093600, Manes.12G096400, Manes.12G103100, Manes.12G103700, Manes.12G106900, Manes.12G113900, Manes.12G132800, Manes.12G137700, Manes.13G005300, Manes.13G015700, Manes.13G024500, Manes.13G025100, Manes.13G039300, Manes.13G040400, Manes.13G040500, Manes.13G041000, Manes.13G042400, Manes.13G042800, Manes.13G047200, Manes.13G049500,
Manes.13G053600, Manes.13G064300, Manes.13G065700, Manes.13G096500, Manes.13G121100, Manes.13G123300, Manes.13G128800, Manes.13G132100, Manes.13G141600, Manes.13G142400, Manes.13G142700, Manes.13G143500, Manes.13G144400, Manes.13G147700, Manes.14G002300, Manes.14G002600, Manes.14G003200, Manes.14G013000, Manes.14G015100, Manes.14G026800, Manes.14G044200, Manes.14G051500, Manes.14G059700, Manes.14G061700, Manes.14G062200,
Manes.14G071700, Manes.14G073000, Manes.14G084600, Manes.14G114100, Manes.14G124200, Manes.14G126300, Manes.14G126500, Manes.14G133600, Manes.14G140100, Manes.14G146400, Manes.14G151300, Manes.14G166800, Manes.15G003500, Manes.15G015500, Manes.15G031100, Manes.15G036100, Manes.15G041300, Manes.15G046300, Manes.15G050800, Manes.15G056200, Manes.15G082600, Manes.15G083200, Manes.15G084700, Manes.15G092400, Manes.15G099000,
Manes.15G109000, Manes.15G112900, Manes.15G114000, Manes.15G121200, Manes.15G122100, Manes.15G126700, Manes.15G127200, Manes.15G130500, Manes.15G130700, Manes.15G136800, Manes.15G139100, Manes.15G141300, Manes.15G147700, Manes.15G150600, Manes.15G158900, Manes.15G168400, Manes.15G171800, Manes.15G177700, Manes.15G182700, Manes.16G001000, Manes.16G004500, Manes.16G005200, Manes.16G019700, Manes.16G020400, Manes.16G023800,
Manes.16G038300, Manes.16G049200, Manes.16G053700, Manes.16G069300, Manes.16G109500, Manes.16G118400, Manes.16G127000, Manes.16G133900, Manes.16G138100, Manes.17G003900, Manes.17G027000, Manes.17G030200, Manes.17G033800, Manes.17G041900, Manes.17G045800, Manes.17G048800, Manes.17G057000, Manes.17G076500, Manes.17G080100, Manes.17G090000, Manes.17G101400, Manes.17G104800, Manes.17G110100, Manes.17G118100, Manes.17G123100,
Manes.18G017500, Manes.18G034500, Manes.18G036600, Manes.18G036700, Manes.18G044900, Manes.18G048200, Manes.18G050000, Manes.18G055600, Manes.18G060200, Manes.18G062600, Manes.18G064000, Manes.18G064900, Manes.18G073400, Manes.18G074700, Manes.18G074900, Manes.18G075500, Manes.18G080500, Manes.18G087400, Manes.18G094500, Manes.18G119400, Manes.18G144900, Manes.S008600, Manes.S013900, Manes.S020800, Manes.S022900,
Manes.S033500, Manes.S046300, Manes.S046600, Manes.S069400, Manes.S092400, Manes.S099500, Manes.S103900
